Organism: Cenchrus purpureus
Source: MapMan bin assignment (PLAZA 5.0)

Genes assigned to this bin (4):
GWHGAORA011746, GWHGAORA029683, GWHGAORA033206, GWHGAORA041758

MapMan bin: Amino acid metabolism > biosynthesis > aspartate family > aspartate-derived amino acids > methionine > salvage pathway > trifunctional methylthioribulose-1-phosphate dehydratase/enolase/phosphatase (DEP)
Identifier: 4.1.2.2.6.4.4
Parent bin: Amino acid metabolism > biosynthesis > aspartate family > aspartate-derived amino acids > methionine > salvage pathway
